# Photosynthesis > photophosphorylation > photosystem II > PS-II complex > oxygen-evolving center (OEC) extrinsic components > component OEC33/PsbO

Organism: Cucumis sativus L.
Source: MapMan bin assignment (PLAZA 5.0)

Genes assigned to this bin (1):
- CsaV3_6G042680

Identifier: 1.1.1.2.2.1
Parent bin: Photosynthesis > photophosphorylation > photosystem II > PS-II complex > oxygen-evolving center (OEC) extrinsic components
